# Galactose metabolism - Corynebacterium urealyticum DSM 7111
KEGG pathway cua00052
Organism: Corynebacterium urealyticum DSM 7111 (Prokaryotes > Bacteria > Actinomycetota > Corynebacterium)
Projected from a reference pathway through KEGG orthologs, so not all of it need apply to this organism.
Class: Metabolism > Carbohydrate metabolism

UDP-Galf biosynthesis, UDP-Glc => UDP-Galf (module M01004, complete in this genome):
Step 1: UDP-glucose <=> UDP-alpha-D-galactose (R00291, EC 5.1.3.2). Catalysed by UDP-glucose 4-epimerase: galE (CU7111_0878).
Step 2: UDP-alpha-D-galactose <=> UDP-alpha-D-galactofuranose (R00505, EC 5.4.99.9). Catalysed by UDP-galactopyranose mutase: glf (CU7111_0150).

Further reactions:
* D-Tagatose 6-phosphate <=> D-Tagatose 1,6-bisphosphate. D-Tagatose 6-phosphate + ATP <=> D-Tagatose 1,6-bisphosphate + ADP (R03236, EC 2.7.1.11). Catalysed by ATP-dependent phosphofructokinase / diphosphate-dependent phosphofructokinase: pfkA (CU7111_0726).
* alpha-D-Glucose <=> alpha-D-Glucose 6-phosphate. ATP + alpha-D-Glucose <=> ADP + alpha-D-Glucose 6-phosphate (R01786, EC 2.7.1.2). Catalysed by glucokinase: glk (CU7111_1210).
* D-Glucose 1-phosphate <=> UDP-glucose. UTP + D-Glucose 1-phosphate <=> Diphosphate + UDP-glucose (R00289, EC 2.7.7.9). Catalysed by UTP--glucose-1-phosphate uridylyltransferase: CU7111_0533.

Modules complete in this genome:
* UDP-Galf biosynthesis, UDP-Glc => UDP-Galf (M01004)
